Organism: Fusarium subglutinans. Proteins placed by automatic annotation (unreviewed entries).

Sub-pathway: (R,R)-butane-2,3-diol from pyruvate
Step 2 of 3: acetolactate decarboxylase (EC 4.1.1.5). Genes: FSUBG_10584 (A0A8H5P6X2)
  (2S)-2-acetolactate + H(+) = (R)-acetoin + CO2 [RHEA:21580]

Pathway: (R,R)-butane-2,3-diol biosynthesis (polyol metabolism) in Fusarium subglutinans.
